767916.3 (emmamglass/ProbioticsAndWomensHealth), a genome-scale metabolic model of Mycobacterium paraense: subsystems with one or two reactions
The model file names no subsystems; reactions are grouped by the subsystem or pathway that their identifiers have in BiGG, VMH, KEGG or MetaCyc, so a group may be only a fragment of its pathway.
The model names genes by KEGG entries, such as sclf:BB341_07840. These are probably homologs, not this organism's own genes.

Clavulanic acid biosynthesis
1. clavulanate:NADP+ oxidoreductase (rxn14321_c)
   Clavulanate-9-aldehyde + NADPH + H+ ⇌ Clavulanate + NADP  (cytosol)
   Genes: sclf:BB341_07840

superpathway of seleno-compound metabolism
1. O3-Acetyl-L-serine acetate-lyase (adding hydrogen sulfide) (rxn35480_c), EC 2.5.1.47
   Selenide + O-Acetyl-L-serine ⇌ Selenocysteine + Acetate  (cytosol)
   Genes: pfla:Pflav_073950 or mtu:Rv2334 or mit:OCO_03890

Ethylbenzene degradation
1. R05506 (rxn33363_c), EC 2.3.1.-, 2.3.1.16
   Benzoyl acetyl-CoA + CoA ⇌ Benzoyl-CoA + Acetyl-CoA  (cytosol)
   Genes: mia:OCU_11800 or mav:MAV_2127 or mav:MAV_3681 or mit:OCO_07240 or mmi:MMAR_4740 or mit:OCO_40490

citrate lyase activation
1. Atp:3'-Dephospho-Coa 5-Triphosphoribosyltransferase (rxn09320_c), EC 2.4.2.52, 2.7.8.25
   Dephospho-CoA + ATP ⇌ 2'-(5''-triphosphoribosyl)-3'-dephospho-CoA + Adenine  (cytosol)
   Genes: auh:AWM75_07060

N-Glycan biosynthesis
1. GDPmannose:dolichyl-phosphate O-beta-D-mannosyltransferase (rxn05918_c), EC 2.4.1.83
   GDP-mannose + Dolichyl phosphate + H+ ⇌ Dolichyl phosphate D-mannose + GDP  (cytosol)
   Genes: mmae:MMARE11_22330 or pyw:PYWP30_00685 or mba:Mbar_A1132 or mit:OCO_24400 or labp:FJ695_17385 or miz:BAB75_11820 or sve:SVEN_0440

molybdenum cofactor biosynthesis
1. ATP:molybdopterin adenylyltransferase (rxn16574_c), EC 2.7.7.75
   Molybdopterin + ATP ⇌ 5'-O-{[({[(5aR,8R,9aR)-2-amino-4-oxo-6-sulfanyl-7-sulfido-3,5,5a,8,9a,10-hexahydro-4H-pyrano[3,2-g]pteridin-8-yl]methoxy}phosphinato)oxy]phosphinato}adenosine + PPi  (cytosol)
   Genes: mtho:MOTHE_c21860 or rpne:NCTC8284_03738
2. Adenylyl-Molybdopterin:Molybdate Molybdate Transferase (Amp-Forming) (rxn16583_c), EC 2.10.1.1
   Molybdate + 5'-O-{[({[(5aR,8R,9aR)-2-amino-4-oxo-6-sulfanyl-7-sulfido-3,5,5a,8,9a,10-hexahydro-4H-pyrano[3,2-g]pteridin-8-yl]methoxy}phosphinato)oxy]phosphinato}adenosine + H+ ⇌ Mo-molybdopterin + H2O + AMP  (cytosol)
   Genes: aai:AARI_04680 or iva:Isova_2221 or nfa:NFA_45430 or mao:MAP4_2935 or mav:MAV_4711

methanol oxidation to carbon dioxide
1. S-(Hydroxymethyl)Mycothiol:Nad+ Oxidoreductase (rxn15991_c), EC 1.1.1.306
   (1S,2R,3R,4S,5S,6R)-2,3,4,5,6-pentahydroxycyclohexyl 2-{[N-acetyl-S-(hydroxymethyl)-L-cysteinyl]amino}-2-deoxy-alpha-D-glucopyranoside + NAD ⇌ S-Formylmycothiol + NADH + H+  (cytosol)
   Genes: mul:MUL_1292 or bfa:Bfae_21860

pyruvate fermentation to acetate and lactate I
1. Pyruvate Dehydrogenase (rxn30418_c), EC 1.2.1.-, 1.2.1.M10, 1.2.4.1
   NAD + CoA + Pyruvate ⇌ NADH + CO2 + Acetyl-CoA  (cytosol)
   Genes: nsr:NS506_03143 or mhad:B586_08630 or aym:YM304_08490 or dor:Desor_4331 or kbs:EPA93_39055 or nor:FA702_02060 or mav:MAV_2196 or mchi:AN480_08575 or des:DSOUD_2790 or aft:BBF96_05545 or mfj:MFLOJ_27910 or gvi:glr3029 or mir:OCQ_15090

superpathway of cytosolic glycolysis (plants), pyruvate dehydrogenase and TCA cycle
1. 2-Oxoglutarate dehydrogenase complex (rxn17745_c), EC 1.2.1.M9, 1.2.4.2, 1.8.1.4
   NAD + CoA + 2-Oxoglutarate ⇌ NADH + CO2 + Succinyl-CoA  (cytosol)
   Genes: nsr:NS506_03143 or nor:FA702_02060 or mmal:CKJ54_09975 or bsd:BLASA_3982 or des:DSOUD_2790 or aft:BBF96_05545 or mfj:MFLOJ_27910 or gvi:glr3029

unsaturated, even numbered fatty acid beta-oxidation
1. Atech2 (rxn32636_c), EC 4.2.1.119, 4.2.1.17, 4.2.1.55
   3-Hydroxybutanoyl-CoA ⇌ H2O + Crotonyl-CoA  (cytosol)
   Genes: mul:MUL_0713 or mid:MIP_05294 or sdf:ACG33_12435 or mfj:MFLOJ_07420 or mpa:MAP_0683 or mpa:MAP_3087c or mnv:MNVI_25100 or stri:C7M71_000520 or sphs:ETR14_09365 or mhad:B586_03625 or mfj:MFLOJ_41210 or mav:MAV_1283 or mav:MAV_4951 or mav:MAV_4499 or mmv:MYCMA_0431 or myo:OEM_14500 or mfj:MFLOJ_07070 or mpa:MAP_1486c or mkn:MKAN_08175 or mhas:MHAS_00736 or mav:MAV_3307 or mcht:MCHIJ_42380 or mav:MAV_1028 or mit:OCO_07560 or myv:G155_10005 or mfj:MFLOJ_40860 or mtu:Rv0456c or mfj:MFLOJ_05350 or mkn:MKAN_13990 or mid:MIP_05062 or dex:HWD60_13890 or mfj:MFLOJ_45810 or mmm:W7S_07400 or mfj:MFLOJ_18490 or mli:MULP_04610 or mavi:RC58_16325 or mao:MAP4_4227 or mbk:K60_027710

Fluorobenzoate degradation
1. 5-fluoromuconolactone lactonohydrolase (rxn07908_c), EC 3.1.1.45
   5-Fluoromuconolactone + H2O ⇌ F- + 2 H+ + Maleylacetate  (cytosol)
   Genes: agv:OJF2_09850 or mdx:BTO20_37475 or rhb:NY08_3958 or msal:DSM43276_03058 or tpx:Turpa_0281 or mit:OCO_24360 or kal:KALB_5842 or mfa:Mfla_2602 or mfj:MFLOJ_05630 or mhad:B586_14845 or mchi:AN480_06515
2. 4-fluoromuconolactone lactonohydrolase (rxn07909_c), EC 3.1.1.45
   4-Fluoromuconolactone + H2O ⇌ 2 H+ + F- + Maleylacetate  (cytosol)
   Genes: agv:OJF2_09850 or mdx:BTO20_37475 or rhb:NY08_3958 or msal:DSM43276_03058 or tpx:Turpa_0281 or mit:OCO_24360 or kal:KALB_5842 or mfa:Mfla_2602 or mfj:MFLOJ_05630 or mhad:B586_14845 or mchi:AN480_06515

Tropane, piperidine and pyridine alkaloid biosynthesis
1. (E)-cinnamoyl-CoA:(R)-phenyllactate CoA-transferase (rxn07603_c), EC 2.8.3.17
   (E)-Cinnamoyl-CoA + PLCT ⇌ (R)-Phenyllactyl-CoA + H+ + (E)-Cinnamate  (cytosol)
   Genes: cby:CLM_3725 or cbo:CBO3292 or piv:NCTC13079_00074

Puromycin biosynthesis
1. rxn03942 (rxn03942_c), EC 2.3.-.-
   N6,N6,O-Trimethylpuromycin-5'-phosphate + Acetyl-CoA → N-Acetyl-N6,N6,O-tridemethylpuromycin-5'-phosphate + CoA + H+  (cytosol)
   Genes: ag:AAA64928
2. R05677 (rxn25582_c)
   N-Acetylpuromycin + H2O ⇌ Puromycin + Acetate  (cytosol)
   Genes: ag:CAA63158

Tetracycline biosynthesis
1. S-adenosyl-L-methionine:pretetramid C-methyltransferase (rxn16051_c), EC 2.1.1.-, 2.1.1.M31
   1,3,10,11,12-pentahydroxytetracene-2-carboxamide + S-Adenosyl-L-methionine → S-Adenosyl-homocysteine + H+ + 6-Methylpretetramide  (cytosol)
   Genes: mxe:MYXE_39150
2. 6-methylpretetramide,NADPH:oxygen oxidoreductase (4-hydroxylating) (rxn14053_c), EC 1.14.-.-, 1.14.13.232
   6-Methylpretetramide + NADPH + O2 + H+ → 4-Hydroxy-6-methylpretetramide + H2O + NADP  (cytosol)
   Genes: ag:AAZ78329

gallate degradation II
1. Gallate:oxygen 3,4-oxidoreductase (decyclizing) (rxn02532_c), EC 1.13.11.3
   Gallate + O2 → 2-Pyrone-4,6-dicarboxylate + H2O + H+  (cytosol)
   Genes: mchi:AN480_17740 or mmal:CKJ54_15605

Ether lipid metabolism
1. R07385 (rxn33140_c), EC 3.1.4.4
   Plasmenylethanolamine + H2O ⇌ 2-Acyl-1-(1-alkenyl)-sn-glycero-3-phosphate + H+ + Aminoethanol  (cytosol)
   Genes: pox:MB84_26790 or bpx:BUPH_00174 or nwa:Nwat_1713 or meso:BSQ44_02715
2. Plasmenylethanolamine ethanolamine phosphohydrolase (rxn31520_c), EC 3.1.4.3
   H2O + Plasmenylethanolamine ⇌ 1-Alkenyl-2-acylglycerol + H+ + Phosphoethanolamine  (cytosol)
   Genes: upv:EJN92_07210

sulfide oxidation III (persulfide dioxygenase)
1. S-sulfanylglutathione:oxygen oxidoreductase (rxn14050_c), EC 1.13.11.18
   S-Sulfanylglutathione + H2O + O2 → GSH + H+ + Sulfite  (cytosol)
   Genes: hyn:F9K07_05350

Polyketide sugar unit biosynthesis
1. dTDP-4-amino-4,6-dideoxy-D-glucose:2-oxoglutarate aminotransferase (rxn01999_c), EC 2.6.1.33
   dTDP-4-amino-4,6-dideoxy-D-glucose + 2-Oxoglutarate ⇌ L-Glutamate + dTDP-4-oxo-6-deoxy-D-glucose  (cytosol)
   Genes: she:Shewmr4_1321

cyanate degradation
1. Carbonic acid hydro-lyase (rxn37640_c), EC 4.2.1.1
   H+ + H2CO3 ⇌ H2O + CO2  (cytosol)
   Genes: mul:MUL_3998 or mchi:AN480_23230 or mit:OCO_44620 or mbd:MEBOL_006903 or mpa:MAP_0470

Biosynthesis of siderophore group nonribosomal peptides
1. Isochorismate Pyruvate-Lyase (Salicylate-Forming) (rxn04454_c), EC 4.2.99.21
   Isochorismate → SALC + Pyruvate  (cytosol)
   Genes: amr:AM1_2333 or mchi:AN480_09090

Lipoic acid metabolism
1. octanoyl-[acp]:protein N6-octanoyltransferase (rxn07580_c), EC 2.3.1.181
   Apoprotein + Octanoyl-ACP ⇌ Protein N6-(octanoyl)lysine + H+ + ACP  (cytosol)
   Genes: mpa:MAP_1958

phenazine-1-carboxylate biosynthesis
1. (2S)-2-Amino-4-Deoxychorismate:L-Glutamate Aminotransferase (rxn13801_c), EC 2.6.1.86
   L-Glutamine + Chorismate ⇌ 2-amino-2-deoxyisochorismic acid + L-Glutamate  (cytosol)
   Genes: mste:MSTE_00260

patulin biosynthesis
1. Acyl-Coa:Malonyl-Coa C-Acyltransferase (Decarboxylating, Oxoacyl-Reducing, Thioester-Hydrolysing And Cyclizing) (rxn07218_c), EC 2.3.1.165
   NADPH + Acetyl-CoA + 3 H+ + 3 Malonyl-CoA → 6-Methylsalicylate + H2O + NADP + 4 CoA + 3 CO2  (cytosol)
   Genes: mphl:MPHLCCUG_03492

Aminoacyl-tRNA biosynthesis
1. Glu-Trna(Gln):L-Glutamine Amido-Ligase(Adp-Forming) (rxn10534_c), EC 6.3.5.7
   Glu-tRNA(Gln) + H2O + ATP + L-Glutamine ⇌ Gln-tRNA(Gln) + ADP + Phosphate + L-Glutamate + H+  (cytosol)
   Genes: era:ERE_19120 or mit:OCO_36750 or mkn:MKAN_23485 or mhad:B586_15740
2. Asp-tRNA(Asn):L-glutamine amido-ligase (ADP-forming) (rxn11595_c), EC 6.3.5.6
   Asn-tRNA(Asn) + ADP + Phosphate + L-Glutamate + 2 H+ ⇌ Asp-tRNA(Asn) + H2O + ATP + L-Glutamine  (cytosol)
   Genes: era:ERE_19120 or mit:OCO_36750 or mkn:MKAN_23485 or mhad:B586_15740

Bisphenol degradation
1. 4-Hydroxyacetophenone Monooxygenase (rxn17099_c), EC 1.14.13.84
   4'-Hydroxyacetophenone + NADPH + O2 → 4-Hydroxyphenylacetate + H2O + NADP  (cytosol)
   Genes: mao:MAP4_2403 or mmm:W7S_12815

acetyl-CoA fermentation to butanoate II
1. (S)-3-Hydroxybutanoyl-CoA:NADP+ oxidoreductase (rxn03861_c), EC 1.1.1.157, 1.1.1.36
   3-Hydroxybutanoyl-CoA + NADP ⇌ NADPH + H+ + Acetoacetyl-CoA  (cytosol)
   Genes: mul:MUL_2558 or mmal:CKJ54_21755

Novobiocin biosynthesis
1. rxn04588 (rxn04588_c), EC 2.1.3.12
   Descarbamoylnovobiocin + Carbamoylphosphate ⇌ Novobiocin + Phosphate  (cytosol)
   Genes: ag:AAF67507

bile acid 7alpha-dehydroxylation
1. 7alpha,12alpha-dihydroxy-3-oxochol-4-enoate hydro-lyase (rxn05066_c), EC 4.2.1.106
   7alpha,12alpha-Dihydroxy-3-oxochol-4-enoate → 12alpha-Hydroxy-3-oxochola-4,6-dienoate + H2O  (cytosol)
   Genes: ag:AAC45413

beta-alanine biosynthesis II
1. Propionate--Coa Ligase (rxn28089_c), EC 6.2.1.1, 6.2.1.17
   ATP + CoA + Propionate → PPi + AMP + H+ + Propionyl-CoA  (cytosol)
   Genes: lok:Loa_02491 or mtai:Mtai_v1c16740 or abf:AMK58_23185 or mfj:MFLOJ_39650

Caffeine metabolism
1. R07980_c (rxn31538_c), EC 1.17.5.-, 1.17.5.2
   Caffeine + O2 + 2 H+ → 1,3,7-Trimethyluric acid + H2O  (cytosol)
   Genes: ag:ADH15881

4-hydroxyphenylacetate degradation
1. 4-Hydroxy-2-Oxo-Heptandioate Succinate Semialdehyde-Lyase (Pyruvate-Forming) (rxn01202_c), EC 4.1.2.-, 4.1.2.52
   4-Hydroxy-2-ketopimelate ⇌ Pyruvate + 4-Oxobutanoate  (cytosol)
   Genes: mao:MAP4_0181

nylon-6 oligomer degradation
1. N-(6-Aminohexanoyl)-6-aminohexanoate amidohydrolase (rxn00044_c), EC 3.5.1.46
   N-(6-Aminohexanoyl)-6-aminohexanoate + H2O ⇌ 2 Epsilcapramine  (cytosol)
   Genes: ag:BAA05087

enterobacterial common antigen biosynthesis
1. Udp-N-Acetyl-D-Glucosamine:Undecaprenyl-Phosphate N-Acetyl-D-Glucosamine Phosphotransferase (rxn08040_c), EC 2.7.8.33
   UDP-N-acetylglucosamine + Undecaprenylphosphate ⇌ Undecaprenyl diphospho N-acetyl-glucosamine + UMP  (cytosol)
   Genes: mpa:MAP_2459c

trehalose degradation I (low osmolarity)
1. R06113 (rxn15074_c), EC 3.2.1.122, 3.2.1.93
   H2O + Trehalose 6-phosphate ⇌ beta-D-Glucose + beta-D-Glucose 6-phosphate  (cytosol)
   Genes: elp:P12B_c3817

L-lysine biosynthesis I
1. Dihydrodipicolinic Acid Synthase (rxn19487_c), EC 4.2.1.52
   Pyruvate + L-Aspartate4-semialdehyde → 2 H2O + H+ + Dihydrodipicolinate  (cytosol)

type IV lipoteichoic acid biosynthesis (S. pneumoniae)
1. choline transport via diffusion (extracellular to periplasm) (rxn08214_c)
   Choline [extracellular] ⇌ Choline [cytosol]

iron reduction and absorption
1. RXN-9458.ce (rxn25583_c)
   2 Fe2+ [extracellular] ⇌ 2 Fe2+ [cytosol]

capsaicin biosynthesis
1. RXN-8926 (rxn25238_c)
   3 H2O + H+ + Isobutyryl-CoA + 2 Malonyl-acyl-carrierprotein- ⇌ (E)-8-methyl-6-nonenoate + 4 O2 + CoA + 2 ACP  (cytosol)
2. rxn41088_c
   9 NADPH + 8 H+ + Isobutyryl-CoA + 2 Malonyl-acyl-carrierprotein- ⇌ 5 H2O + 9 NADP + CoA + 2 ACP + (E)-8-methyl-6-nonenoate  (cytosol)